ABC transporters - Mus caroli (Ryukyu mouse)
KEGG pathway mcal02010
Organism: Mus caroli (Ryukyu mouse) (Eukaryotes > Animals > Mammals > Rodents)
The steps and any description are KEGG's general ones. This genome's genes are matched to them by orthology.
Class: Environmental Information Processing > Membrane transport

Genes
  Cftr (110296314): cystic fibrosis transmembrane conductance regulator [K05031; EC 5.6.1.6]
  Abcc8 (110297901): ATP-binding cassette sub-family C member 8 isoform X1 [K05032]
  Abcc9 (110295923): ATP-binding cassette sub-family C member 9 isoform X2 [K05033]
  Abca1 (110292559): ATP-binding cassette, subfamily A (ABC1), member 1 [K05641]
  Abca2 (110310746): ATP-binding cassette, subfamily A (ABC1), member 2 [K05642]
  110298830: ATP-binding cassette sub-family A member 3-like [K05643]
  Abca4 (110290781): ATP-binding cassette, subfamily A (ABC1), member 4 [K05644]
  Abca7 (110302960): ATP-binding cassette, subfamily A (ABC1), member 7 [K05645]
  Abca12 (110295410): ATP-binding cassette, subfamily A (ABC1), member 12 [K05646]
  Abca13 (110305248): ATP binding cassette, subfamily A (ABC1), member 13 [K05647]
  Abca5 (110304860): ATP-binding cassette, subfamily A (ABC1), member 5 [K05648]
  110305860: ATP-binding cassette, subfamily A (ABC1), member 6 [K05649]
  110304251: ATP-binding cassette sub-family A member 8-B isoform X1 [K05650]
  110304955: ATP-binding cassette, subfamily A (ABC1), member 9 [K05651]
  Tap1 (110312383): antigen peptide transporter 1 [K05653; EC 7.4.2.14]
  Tap2 (110312451): antigen peptide transporter 2 [K05654; EC 7.4.2.14]
  Abcb8 (110294413): ATP-binding cassette, subfamily B (MDR/TAP), member 8 [K05655]
  Abcb9 (110294259): ATP-binding cassette, subfamily B (MDR/TAP), member 9 [K05656]
  Abcb10 (110299843): ATP-binding cassette, subfamily B (MDR/TAP), member 10 [K05657]
  Abcb1 (110295101): multidrug resistance protein 1 [K05658; EC 7.6.2.2]
  Abcb4 (110294486): phosphatidylcholine translocator ABCB4 isoform X1 [K05659; EC 7.6.2.2]
  Abcb5 (110307023): ATP-binding cassette, subfamily B (MDR/TAP), member 5 [K05660]
  Abcb6 (110286263): ATP-binding cassette, subfamily B (MDR/TAP), member 6 [K05661]
  Abcb7 (110286494): ATP-binding cassette, subfamily B (MDR/TAP), member 7 [K05662]
  Abcb11 (110309546): bile salt export pump [K05664]
  Abcc1 (110311227): ATP-binding cassette, subfamily C (CFTR/MRP), member 1 [K05665; EC 7.6.2.3]
  Abcc2 (110285325): canalicular multispecific organic anion transporter 1 [K05666]
  Abcc3 (110304814): canalicular multispecific organic anion transporter 2 isoform X1 [K05667]
  Abcc5 (110311381): ATP-binding cassette, subfamily C (CFTR/MRP), member 5 [K05668]
  Abcc6 (110299495): ATP-binding cassette, subfamily C (CFTR/MRP), member 6 [K05669]
  Abcc12 (110300369): ATP-binding cassette, subfamily C (CFTR/MRP), member 12 [K05672]
  Abcc4 (110309097): multidrug resistance-associated protein 4 [K05673]
  Abcc10 (110312561): ATP-binding cassette, subfamily C (CFTR/MRP), member 10 [K05674]
  Abcd1 (110286476): ATP-binding cassette, subfamily D (ALD), member 1 [K05675; EC 7.6.2.4]
  Abcd2 (110310854): ATP-binding cassette, subfamily D (ALD), member 2 [K05676; EC 7.6.2.4]
  Abcd3 (110290628): ATP-binding cassette, subfamily D (ALD), member 3 [K05677; EC 7.6.2.4]
  Abcd4 (110306959): ATP-binding cassette, subfamily D (ALD), member 4 [K05678; EC 7.6.2.8]
  Abcg1 (110312393): ATP-binding cassette, subfamily G (WHITE), member 1 [K05679]
  Abcg4 (110301428): ATP-binding cassette, subfamily G (WHITE), member 4 [K05680]
  Abcg2 (110296450): ATP-binding cassette sub-family G member 2 [K05681]
  Abcg5 (110283682): ATP-binding cassette sub-family G member 5 [K05683]
  Abcg8 (110283681): ATP-binding cassette sub-family G member 8 isoform X2 [K05684]
  110300144: beta-defensin 10-like [K23125]
